Coenzyme A biosynthesis in Spiroplasma platyhelix PALS-1

Class: Cofactor biosynthesis. Proteins placed by automatic annotation (unreviewed entries).

Sub-pathway: CoA from (R)-pantothenate
Step 1 of 5: pantothenate kinase (EC 2.7.1.33). Genes: coaX (HER12_00240, A0A846UCD3)
  (R)-pantothenate + ATP = (R)-4'-phosphopantothenate + ADP + H(+) [RHEA:16373]
Step 3 of 5: phosphopantothenoylcysteine decarboxylase (EC 4.1.1.36); phosphopantothenate--cysteine ligase (CTP) (EC 6.3.2.5). Genes: coaBC (HER12_01325, A0A846U1L0)
  N-[(R)-4-phosphopantothenoyl]-L-cysteine + H(+) = (R)-4'-phosphopantetheine + CO2 [RHEA:16793]
  (R)-4'-phosphopantothenate + L-cysteine + CTP = N-[(R)-4-phosphopantothenoyl]-L-cysteine + CMP + diphosphate + H(+) [RHEA:19397]
Step 5 of 5: dephospho-CoA kinase (EC 2.7.1.24). Genes: coaE (HER12_02870, A0A846U5G8)
  3'-dephospho-CoA + ATP = ADP + CoA + H(+) [RHEA:18245]
